IMP biosynthesis via de novo pathway in Enterococcus devriesei

Class: Purine metabolism. Proteins placed by automatic annotation (unreviewed entries).

Sub-pathway: IMP from 5-formamido-1-(5-phospho-D-ribosyl)imidazole-4-carboxamide
Step 1 of 1: IMP cyclohydrolase (EC 3.5.4.10); phosphoribosylaminoimidazolecarboxamide formyltransferase (EC 2.1.2.3). Genes: purH (RV00_GL002959, A0A1L8ST32)
  IMP + H2O = 5-formamido-1-(5-phospho-D-ribosyl)imidazole-4-carboxamide [RHEA:18445]
  (6R)-10-formyltetrahydrofolate + 5-amino-1-(5-phospho-beta-D-ribosyl)imidazole-4-carboxamide = 5-formamido-1-(5-phospho-D-ribosyl)imidazole-4-carboxamide + (6S)-5,6,7,8-tetrahydrofolate [RHEA:22192]

Sub-pathway: N(1)-(5-phospho-D-ribosyl)glycinamide from 5-phospho-alpha-D-ribose 1-diphosphate
Step 1 of 2: amidophosphoribosyltransferase (EC 2.4.2.14). Genes: purF (RV00_GL002962, A0A1L8SSX3)
  5-phospho-beta-D-ribosylamine + L-glutamate + diphosphate = 5-phospho-alpha-D-ribose 1-diphosphate + L-glutamine + H2O [RHEA:14905]
Step 2 of 2: phosphoribosylamine--glycine ligase (EC 6.3.4.13). Genes: purD (RV00_GL002958, A0A1L8SSN5)
  5-phospho-beta-D-ribosylamine + glycine + ATP = N(1)-(5-phospho-beta-D-ribosyl)glycinamide + ADP + phosphate + H(+) [RHEA:17453]

Sub-pathway: N(2)-formyl-N(1)-(5-phospho-D-ribosyl)glycinamide from N(1)-(5-phospho-D-ribosyl)glycinamide (10-formyl THF route)
Step 1 of 1: phosphoribosylglycinamide formyltransferase 1 (EC 2.1.2.2). Genes: purN (RV00_GL002960, A0A1L8SSM7)
  N(1)-(5-phospho-beta-D-ribosyl)glycinamide + (6R)-10-formyltetrahydrofolate = N(2)-formyl-N(1)-(5-phospho-beta-D-ribosyl)glycinamide + (6S)-5,6,7,8-tetrahydrofolate + H(+) [RHEA:15053]

Sub-pathway: 5-amino-1-(5-phospho-D-ribosyl)imidazole from N(2)-formyl-N(1)-(5-phospho-D-ribosyl)glycinamide
Step 1 of 2: phosphoribosylformylglycinamidine synthase (EC 6.3.5.3). Genes: purL (RV00_GL002963, A0A1L8STE7)
  N(2)-formyl-N(1)-(5-phospho-beta-D-ribosyl)glycinamide + L-glutamine + ATP + H2O = 2-formamido-N(1)-(5-O-phospho-beta-D-ribosyl)acetamidine + L-glutamate + ADP + phosphate + H(+) [RHEA:17129]
Step 1 of 2: phosphoribosylformylglycinamidine synthase (EC 6.3.5.3); glutaminase (EC 3.5.1.2). Genes: purQ (RV00_GL002964, A0A1L8ST86)
  N(2)-formyl-N(1)-(5-phospho-beta-D-ribosyl)glycinamide + L-glutamine + ATP + H2O = 2-formamido-N(1)-(5-O-phospho-beta-D-ribosyl)acetamidine + L-glutamate + ADP + phosphate + H(+) [RHEA:17129]
  L-glutamine + H2O = L-glutamate + NH4(+) [RHEA:15889]
Step 2 of 2: phosphoribosylformylglycinamidine cyclo-ligase (EC 6.3.3.1). Genes: purM (RV00_GL002961, A0A1L8SSM6)
  2-formamido-N(1)-(5-O-phospho-beta-D-ribosyl)acetamidine + ATP = 5-amino-1-(5-phospho-beta-D-ribosyl)imidazole + ADP + phosphate + H(+) [RHEA:23032]

Sub-pathway: 5-amino-1-(5-phospho-D-ribosyl)imidazole-4-carboxylate from 5-amino-1-(5-phospho-D-ribosyl)imidazole (N5-CAIR route)
Step 1 of 2: 5-(carboxyamino)imidazole ribonucleotide synthase (EC 6.3.4.18). Genes: purK (RV00_GL002969, A0A1L8ST41)
  5-amino-1-(5-phospho-beta-D-ribosyl)imidazole + hydrogencarbonate + ATP = 5-carboxyamino-1-(5-phospho-D-ribosyl)imidazole + ADP + phosphate + 2 H(+) [RHEA:19317]
Step 2 of 2: 5-(carboxyamino)imidazole ribonucleotide mutase (EC 5.4.99.18). Genes: purE (RV00_GL002970, A0A1L8SSN8)
  5-carboxyamino-1-(5-phospho-D-ribosyl)imidazole + H(+) = 5-amino-1-(5-phospho-D-ribosyl)imidazole-4-carboxylate [RHEA:13193]

Sub-pathway: 5-amino-1-(5-phospho-D-ribosyl)imidazole-4-carboxamide from 5-amino-1-(5-phospho-D-ribosyl)imidazole-4-carboxylate
Step 1 of 2: phosphoribosylaminoimidazolesuccinocarboxamide synthase (EC 6.3.2.6). Genes: purC (RV00_GL002966, A0A1L8ST15)
  5-amino-1-(5-phospho-D-ribosyl)imidazole-4-carboxylate + L-aspartate + ATP = (2S)-2-[5-amino-1-(5-phospho-beta-D-ribosyl)imidazole-4-carboxamido]succinate + ADP + phosphate + 2 H(+) [RHEA:22628]
Step 2 of 2: adenylosuccinate lyase (EC 4.3.2.2). Genes: RV00_GL002968 (A0A1L8SSQ0)
  (2S)-2-[5-amino-1-(5-phospho-beta-D-ribosyl)imidazole-4-carboxamido]succinate = 5-amino-1-(5-phospho-beta-D-ribosyl)imidazole-4-carboxamide + fumarate [RHEA:23920]
  N(6)-(1,2-dicarboxyethyl)-AMP = fumarate + AMP [RHEA:16853]
